Gut microbiome atlas model msp_0874: Pantothenate and CoA biosynthesis
Organism: unclassified Oscillibacter (metagenomic species pangenome msp_0874)
10 reactions.
The model file names no subsystems; reactions are grouped by the subsystem or pathway that their identifiers have in BiGG, VMH, KEGG or MetaCyc, so a group may be only a fragment of its pathway.

1. 2-Acetolactate pyruvate-lyase (carboxylating), EC 2.2.1.6, 4.1.3.18
   2 Pyruvate + H+ => CO2 + ALCTT  (cytosol)

2. 2,3-Dihydroxy-3-methylbutanoate:NADP+ oxidoreductase (isomerizing), EC 1.1.1.86
   NADPH + H+ + ALCTT => NADP + 2,3-Dihydroxy-isovalerate  (cytosol)

3. 2,3-Dihydroxy-3-methylbutanoate hydro-lyase, EC 4.2.1.9
   2,3-Dihydroxy-isovalerate => H2O + 3-Methyl-2-oxobutanoate  (cytosol)

4. ATP:pantothenate 4'-phosphotransferase, EC 2.7.1.33, 2.7.1.34
   ATP + Pantetheine => ADP + Phosphopantetheine  (cytosol)

5. ATP:pantetheine-4'-phosphate adenylyltransferase, EC 2.7.7.3
   ATP + Phosphopantetheine <=> PPi + Dephospho-CoA  (cytosol)

6. ATP:dephospho-CoA 3'-phosphotransferase, EC 2.7.1.24
   ATP + Dephospho-CoA => ADP + CoA  (cytosol)

7. Dephospho-CoA nucleotidohydrolase, EC 3.6.1.9
   H2O + Dephospho-CoA => AMP + Phosphopantetheine  (cytosol)

8. ATP:pantothenate 4'-phosphotransferase, EC 2.7.1.33
   ATP + N-Pantothenoylcysteine <=> ADP + (R)-4'-Phosphopantothenoyl-L-cysteine  (cytosol)

9. N-[(R)-4'-Phosphopantothenoyl]-L-cysteine carboxy-lyase, EC 4.1.1.36
   H+ + (R)-4'-Phosphopantothenoyl-L-cysteine => CO2 + Phosphopantetheine  (cytosol)

10. ATP:pantothenate 4'-phosphotransferase, EC 2.7.1.33
   ATP + PAN => ADP + 4-phosphopantothenate  (cytosol)